# 2-Oxoglutarate Decarboxylation to Succinyl-CoA (SMP0331048, PW336745)

Organism: Sutterella parvirubra YIT 11816
Category: Metabolite Pathway / Metabolic
Propagated by homology from SMP0002120

## Description
2-oxoglutarate dehydrogenase complex is consisted of oxoglutarate decarboxylase, dihydrolipoyl succinyltransferase and dihydrolipoyl dehydrogenase), which is a rate-limiting enzyme of the citric acid cycle (TCA cycle) in prokaryote. The reaction that catalyzed by 2-oxoglutarate dehydrogenase complex can be generalized as 2-oxoglutarate + coenzyme A + NAD+ → succinyl-CoA + CO2 + NADH. During the OGDHC reaction cycle, 2-oxoglutarate is bound and decarboxylated by E1(o), a thiamin-diphosphate cofactor containing enzyme. The succinyl group is transferred to the lipoyl domain of E2(o) where it is carried to the active site and transferred to coenzyme A, forming succinyl-CoA. During this transfer the lipoyl group is reduced to dihydrolipoyl. The succinyl-CoA is released and the lipoyl domain of E2(o) is oxidized by E3 via transfer of protons to NAD, forming NADH and regenerating the lipoyl group back to lipoyllysine for another cycle. Under aerobic growth conditions the OGDHC not only catalyzes a key reaction in the TCA cycle, it also provides succinyl-CoA for methionine and lysine biosynthesis, the latter pathway also leading to peptidoglycan biosynthesis. The synthesis of the OGDHC is repressed by anaerobiosis and is also subject to glucose repression. It is induced by aerobic growth on acetate. (EcoCyc)

## Compounds and other labels in the diagram
a [2-oxoglutarate dehydrogenase E2 protein] N6-dihydrolipoyl-L-lysine; a [2-oxoglutarate dehydrogenase E2 protein] N6-lipoyl-L-lysine; a [2-oxoglutarate dehydrogenase E2 protein] N6-S-succinyldihydrolipoyl-L-lysine; Carbon dioxide; Coenzyme A; Disulfide ; Hydrogen Ion; NAD; NADH; Oxoglutaric acid; Protein; Pyridine; Succinyl-CoA